CTP biosynthesis via salvage pathway in Gemmatimonas aurantiaca T-27

Class: Pyrimidine metabolism. Proteins placed by automatic annotation (unreviewed entries).

Sub-pathway: CTP from cytidine
Step 1 of 3: uridine/cytidine kinase (EC 2.7.1.48). Genes: udk (GAU_2358, C1AAZ4)
  uridine + ATP = UMP + ADP + H(+) [RHEA:16825]
  cytidine + ATP = CMP + ADP + H(+) [RHEA:24674]
